EMBL GEMs Gracilibacillus kekensis CGMCC 1 10681: Pyruvate metabolism
Organism: Gracilibacillus kekensis CGMCC 1 10681
6 reactions and 6 genes.
The model file names no subsystems; reactions are grouped by the subsystem or pathway that their identifiers have in BiGG, VMH, KEGG or MetaCyc, so a group may be only a fragment of its pathway.

1. Acetate kinase (ACKr), EC 2.7.2.15
   Acetate + ATP ⇌ Acetyl phosphate + ADP  (cytosol)
   Genes: WP_073201392.1

2. Phosphotransacetylase (PTAr), EC 2.3.1.8
   Acetyl-CoA + Phosphate ⇌ Acetyl phosphate + CoA  (cytosol)
   Genes: WP_073199625.1

3. Acetyl-CoA synthetase (ACS), EC 6.2.1.1
   Acetate + ATP + CoA → Acetyl-CoA + AMP + Diphosphate  (cytosol)
   Genes: WP_073202997.1

4. Aldose reductase (acetol) (ALR3)
   Acetol + H+ + NADPH → (S)-Propane-1,2-diol + NADP+  (cytosol)

5. Alcohol dehydrogenase  reverse rxn  acetaldehyde   ethanol (ALCD2ir), EC 1.1.1.71
   Acetaldehyde + H+ + NADH → Ethanol + NAD+  (cytosol)
   Genes: WP_073202315.1

6. Alcohol dehydrogenase (ethanol) (ALCD2x), EC 1.1.1.71
   Ethanol + NAD+ ⇌ Acetaldehyde + H+ + NADH  (cytosol)
   Genes: WP_073200665.1 or WP_073202315.1 or WP_073202568.1